# Thiamine metabolism - Malassezia vespertilionis
KEGG pathway mves00730
Organism: Malassezia vespertilionis (Eukaryotes > Fungi > Basidiomycetes > Malasseziomycetes)
Genes are placed on KEGG's reference pathway by orthology. The organism may not use every step.
Only part of this genome's gene assignments is listed here.
Class: Metabolism > Metabolism of cofactors and vitamins

[Reactions]
Thiamin monophosphate => Thiamine. Thiamin monophosphate + H2O <=> Thiamine + Orthophosphate (R02135, EC 3.1.3.100, 3.1.3.2). Catalysed by acid phosphatase: MVES1_000486 (80899993); thiamine phosphate phosphatase / amino-HMP aminohydrolase: MVES1_002998 (80902505).
4-Amino-5-aminomethyl-2-methylpyrimidine => 4-Amino-5-hydroxymethyl-2-methylpyrimidine. 4-Amino-5-aminomethyl-2-methylpyrimidine + H2O <=> 4-Amino-5-hydroxymethyl-2-methylpyrimidine + Ammonia (R09993, EC 3.5.99.-). Catalysed by thiamine phosphate phosphatase / amino-HMP aminohydrolase: MVES1_002998.
[Enzyme]-cysteine + L-Cysteine => [Enzyme]-S-sulfanylcysteine. [Enzyme]-cysteine + L-Cysteine <=> [Enzyme]-S-sulfanylcysteine + L-Alanine (R07460, EC 2.8.1.7). Catalysed by cysteine desulfurase: NFS1 (80901500).
